Ifrd1
Organism: Mus musculus (translated from human by orthology)
Identifier: P19182
Protein name: Interferon-related developmental regulator 1

Regulation collected from pathway and interaction resources:
1. Atf6 (Cyclic AMP-dependent transcription factor ATF-6 alpha) induces transcription of Ifrd1 [ExTRI, NTNU.Curated; PMID 23517917]
2. Binding partners, no direction known: Rit1 [HPRD, SPIKE; PMID 16169070]